# Coenzyme metabolism > phylloquinone biosynthesis

Organism: Carica papaya
Source: MapMan bin assignment (PLAZA 5.0)

Coenzyme metabolism > phylloquinone biosynthesis > salvage phytyl-diphosphate biosynthesis (1):
- Cpa.g.sc77.58

Coenzyme metabolism > phylloquinone biosynthesis > isochorismate synthase (ICS) (1):
Cpa.g.sc17.207

Coenzyme metabolism > phylloquinone biosynthesis > 2-succinylbenzoate:CoA ligase (MenE) (1):
- Cpa.g.sc166.41

Coenzyme metabolism > phylloquinone biosynthesis > 1,4-dihydroxy-2-naphthoyl-CoA synthase (MenB/DHNS) (1):
- Cpa.g.sc69.64

Coenzyme metabolism > phylloquinone biosynthesis > 1,4-dihydroxy-2-naphthoyl-CoA thioesterase (MenH/DHNAT) (1):
- Cpa.g.sc46.41

Coenzyme metabolism > phylloquinone biosynthesis > 1,4-dihydroxy-2-naphtoate-phytyltransferase (MenA/ABC4) (1):
Cpa.g.sc42.26

Coenzyme metabolism > phylloquinone biosynthesis > 2-phytyl-1,4-naphthoquinone methyltransferase (MenG) (1):
Cpa.g.sc69.82

Identifier: 7.14
Parent bin: Coenzyme metabolism
Child terms with annotated genes: Coenzyme metabolism > phylloquinone biosynthesis > salvage phytyl-diphosphate biosynthesis (1); Coenzyme metabolism > phylloquinone biosynthesis > isochorismate synthase (ICS) (1); Coenzyme metabolism > phylloquinone biosynthesis > 2-succinylbenzoate:CoA ligase (MenE) (1); Coenzyme metabolism > phylloquinone biosynthesis > 1,4-dihydroxy-2-naphthoyl-CoA synthase (MenB/DHNS) (1); Coenzyme metabolism > phylloquinone biosynthesis > 1,4-dihydroxy-2-naphthoyl-CoA thioesterase (MenH/DHNAT) (1); Coenzyme metabolism > phylloquinone biosynthesis > 1,4-dihydroxy-2-naphtoate-phytyltransferase (MenA/ABC4) (1); Coenzyme metabolism > phylloquinone biosynthesis > 2-phytyl-1,4-naphthoquinone methyltransferase (MenG) (1)
